# Cyanoamino acid metabolism - Bacteroides nordii
KEGG pathway bno00460
Organism: Bacteroides nordii (Prokaryotes > Bacteria > Bacteroidota > Bacteroides)
Genes are placed on KEGG's reference pathway by orthology. The organism may not use every step.
Class: Metabolism > Metabolism of other amino acids

[Reactions]
L-Aspartate => L-Asparagine. ATP + L-Aspartate + Ammonia <=> AMP + Diphosphate + L-Asparagine (R00483, EC 6.3.1.1). Catalysed by aspartate--ammonia ligase: asnA (K8P02_13585).
L-Asparagine => L-Aspartate. L-Asparagine + H2O <=> L-Aspartate + Ammonia (R00485, EC 3.5.1.1). Catalysed by L-asparaginase: K8P02_05405, ansB (K8P02_16220), K8P02_21555.
Dhurrin => (S)-4-Hydroxymandelonitrile. Dhurrin + H2O <=> (S)-4-Hydroxymandelonitrile + beta-D-Glucose (R10035, EC 3.2.1.21). Catalysed by beta-glucosidase: K8P02_00945, K8P02_01640, K8P02_01655, K8P02_02325, K8P02_03160, K8P02_04260, K8P02_04270, K8P02_12770, K8P02_15615, K8P02_15620, K8P02_17100, K8P02_18420, K8P02_19010, K8P02_19550, K8P02_20085, K8P02_21595.
Glycine <=> L-Serine. 5,10-Methylenetetrahydrofolate + Glycine + H2O <=> Tetrahydrofolate + L-Serine (R00945, EC 2.1.2.1). Catalysed by glycine hydroxymethyltransferase: K8P02_08210.
Prunasin => Mandelonitrile. Prunasin + H2O <=> Mandelonitrile + D-Glucose (R02558, EC 3.2.1.21). Catalysed by beta-glucosidase: K8P02_00945, K8P02_01640, K8P02_01655, K8P02_02325, K8P02_03160, K8P02_04260, K8P02_04270, K8P02_12770, K8P02_15615, K8P02_15620, K8P02_17100, K8P02_18420, K8P02_19010, K8P02_19550, K8P02_20085, K8P02_21595.
Amygdalin => Prunasin. Prunasin + D-Glucose <=> Amygdalin + H2O (R02985, EC 3.2.1.21). Catalysed by beta-glucosidase: K8P02_00945, K8P02_01640, K8P02_01655, K8P02_02325, K8P02_03160, K8P02_04260, K8P02_04270, K8P02_12770, K8P02_15615, K8P02_15620, K8P02_17100, K8P02_18420, K8P02_19010, K8P02_19550, K8P02_20085, K8P02_21595.
Lotaustralin => (2R)-2-Hydroxy-2-methylbutanenitrile. Lotaustralin + H2O <=> (2R)-2-Hydroxy-2-methylbutanenitrile + beta-D-Glucose (R10039, EC 3.2.1.21). Catalysed by beta-glucosidase: K8P02_00945, K8P02_01640, K8P02_01655, K8P02_02325, K8P02_03160, K8P02_04260, K8P02_04270, K8P02_12770, K8P02_15615, K8P02_15620, K8P02_17100, K8P02_18420, K8P02_19010, K8P02_19550, K8P02_20085, K8P02_21595.
Linamarin => Acetone cyanohydrin. Linamarin + H2O <=> Acetone cyanohydrin + beta-D-Glucose (R10040, EC 3.2.1.21). Catalysed by beta-glucosidase: K8P02_00945, K8P02_01640, K8P02_01655, K8P02_02325, K8P02_03160, K8P02_04260, K8P02_04270, K8P02_12770, K8P02_15615, K8P02_15620, K8P02_17100, K8P02_18420, K8P02_19010, K8P02_19550, K8P02_20085, K8P02_21595.
